# Vibrio sp. THAF191d

Carbohydrate-active enzymes of this genome, by CAZy family (locus or protein name [GenBank protein]).
Taxonomy ID: 2661922
Lineage: cellular organisms; Bacteria; Pseudomonadati; Pseudomonadota; Gammaproteobacteria; Vibrionales; Vibrionaceae; Vibrio; unclassified Vibrio
Glycoside Hydrolases (GH) in 59 proteins; GlycosylTransferases (GT) in 39 proteins; Polysaccharide Lyases (PL) in 1 proteins; Carbohydrate Esterases (CE) in 3 proteins; Auxiliary Activitys (AA) in 3 proteins; Carbohydrate-Binding Modules (CBM) in 25 proteins

GH1
  GGC04_19775 (BglB) [QGM36520.1]
GH2
  GGC04_03250 (EbgA) [QGM33329.1]
  GGC04_24410 (LacZ) [QGM37437.1]
GH3
  GGC04_02900 (NagZ) [QGM33266.1]
  GGC04_25875 (BglX) [QGM37728.1]
  GGC04_05430 (YbbD) [QGM33759.1]
GH4
  GGC04_03205 (MelA) [QGM33320.1]
GH9
  GGC04_13840 [QGM35399.1]
GH13
  GGC04_18515 (GtfA) [QGM36268.1]
  GGC04_17015 (AmS) [QGM35968.1]
  GGC04_17190 (Amy1) [QGM36003.1]
  GGC04_21205 (MalS) [QGM36805.1]
  GGC04_16685 (Tam2) [QGM35902.1]
  GGC04_12725 (TreA) [QGM35180.1]
  GGC04_21545 (TvaII) [QGM36873.1]
GH13+CBM26
  GGC04_25800 (Amy2) [QGM37713.1]
GH16
  GGC04_25860 (GlcA) [QGM37725.1]
GH18+CBM5
  GGC04_20495 (Chia2) [QGM36664.1]
GH18+CBM5+CBM5
  GGC04_22015 (Chid2) [QGM36966.1]
  GGC04_05190 (Chia1) [QGM33713.1]
GH18+CBM73
  GGC04_22880 (Chia3) [QGM37134.1]
GH19
  GGC04_19175 [QGM36400.1]
GH19+CBM5
  GGC04_03615 [QGM33402.1]
GH20
  GGC04_03865 (ChB) [QGM33451.1]
  GGC04_19225 [QGM36410.1]
  GGC04_13850 [QGM35401.1]
GH23
  GGC04_02940 (SlT) [QGM33274.1]
  GGC04_03795 (Mltf2) [QGM33438.1]
  GGC04_02975 (Mltf1) [QGM33281.1]
  GGC04_11965 (Mltd1) [QGM35051.1]
  GGC04_14605 (MltC) [QGM35550.1]
GH23+CBM50+CBM50+CBM50
  GGC04_12835 (Mltd2) [QGM35202.1]
GH24
  GGC04_06000 (RrrD) [QGM33873.1]
GH30
  GGC04_24395 [QGM37434.1]
GH32
  GGC04_10120 (Scrb2) [QGM34692.1]
  GGC04_09440 (Scrb1) [QGM34556.1]
  GGC04_17020 (SacC) [QGM35969.1]
GH36
  GGC04_10965 (Rafa1) [QGM34855.1]
  GGC04_26520 (Rafa2) [QGM37851.1]
GH38
  GGC04_18520 (MngB) [QGM36269.1]
GH63
  GGC04_03220 (YgjK) [QGM33323.1]
GH65
  GGC04_17040 (KojP) [QGM35973.1]
GH73
  GGC04_12280 (Flgj2) [QGM35093.1]
GH77
  GGC04_18890 (MalQ) [QGM36343.1]
GH94
  GGC04_13855 (ChbP) [QGM35402.1]
GH102
  GGC04_03535 (MltA) [QGM33386.1]
GH103
  GGC04_11355 (MltB) [QGM34933.1]
GH149
  GGC04_25820 [QGM37717.1]
GH171
  GGC04_05435 [QGM33760.1]
GHnc
  GGC04_08420 [QGM34354.1]
  GGC04_17305 [QGM36026.1]
  GGC04_02120 [QGM33120.1]
  GGC04_05065 [QGM33688.1]
  GGC04_12665 (RlpA) [QGM35169.1]
GT1
  GGC04_02435 [QGM33174.1]
GT2
  GGC04_09380 [QGM34544.1]
  GGC04_09905 (KfoC) [QGM34649.1]
  GGC04_11600 (Icaa2) [QGM34980.1]
  GGC04_08835 (Icaa1) [QGM34437.1]
  GGC04_10790 [QGM34821.1]
  GGC04_00695 (SunS) [QGM32853.1]
GT4
  GGC04_00755 (Msha1) [QGM32865.1]
  GGC04_08830 (Msha3) [QGM34436.1]
  GGC04_21275 (PimA) [QGM36819.1]
  GGC04_08790 (Msha2) [QGM34428.1]
  GGC04_00870 (KanE) [QGM32888.1]
  GGC04_08795 (MgS) [QGM34429.1]
  GGC04_19895 [QGM36544.1]
  GGC04_21250 (Msha4) [QGM36814.1]
  GGC04_08800 (Gtf1) [QGM34430.1]
GT5
  GGC04_11180 (GlgA) [QGM34898.1]
GT9
  GGC04_00735 (RfaF) [QGM32861.1]
  GGC04_00690 [QGM32852.1]
  GGC04_00700 (RfaQ) [QGM32854.1]
GT19
  GGC04_12880 (LpxB) [QGM35211.1]
GT25
  GGC04_00710 [QGM32856.1]
  GGC04_00745 [QGM32863.1]
GT26
  GGC04_21285 (TagA) [QGM36821.1]
GT28
  GGC04_13400 (MurG) [QGM35314.1]
GT30
  GGC04_00720 (WaaA) [QGM32858.1]
GT32
  GGC04_00725 [QGM32859.1]
GT35
  GGC04_18895 (MalP) [QGM36344.1]
GT51
  GGC04_15500 (MrcA) [QGM35706.1]
  GGC04_13905 (MrcB) [QGM35412.1]
GT119
  GGC04_13405 (FtsW) [QGM35315.1]
  GGC04_12660 (MrdB) [QGM35168.1]
GT121
  GGC04_00750 (RfaL) [QGM32864.1]
  GGC04_21750 [QGM36914.1]
  GGC04_08810 [QGM34432.1]
GTnc
  GGC04_09885 [QGM34645.1]
  GGC04_00790 (PseG) [QGM32872.1]
  GGC04_08820 (TuaH) [QGM34434.1]
  GGC04_00730 [QGM32860.1]
PLnc
  GGC04_21295 [QGM36823.1]
CE4
  GGC04_19095 (PgdA) [QGM36384.1]
CE9
  GGC04_03890 (NagA) [QGM33456.1]
CE11
  GGC04_13375 (LpxC) [QGM35309.1]
AA10
  GGC04_23005 (Gbpa3) [QGM37159.1]
AA10+CBM5
  GGC04_05530 (Gbpa2) [QGM33779.1]
  GGC04_23365 (Gbpa4) [QGM37228.1]
CBM5
  GGC04_05425 [QGM33758.1]
  GGC04_20180 (fragment) [QGM36601.1]
CBM5+CBM5
  GGC04_20865 [QGM36737.1]
CBM5+CBM73+GH18
  GGC04_13065 (Chid1) [QGM35247.1]
CBM13
  GGC04_08095 (Hlya1) [QGM34289.1]
CBM34+GH13
  GGC04_21540 (MalZ) [QGM36872.1]
CBM41+CBM48+GH13+GH13
  GGC04_17470 (PulA) [QGM36059.1]
CBM48+GH13
  GGC04_18885 (GlgB) [QGM36342.1]
  GGC04_17585 (GlgX) [QGM36082.1]
CBM50
  GGC04_14105 (NlpD) [QGM35452.1]
  GGC04_17760 (Mepm4) [QGM36117.1]
  GGC04_22105 (Mepm5) [QGM36983.1]
CBM50+CBM50+CBM50
  GGC04_15150 (AmiB) [QGM35650.1]
CBM73
  GGC04_05460 (Gbpa1) [QGM33765.1]